Glycolysis in Sinanaerobacter chloroacetimidivorans

Class: Carbohydrate degradation. Proteins placed by automatic annotation (unreviewed entries).

Sub-pathway: D-glyceraldehyde 3-phosphate and glycerone phosphate from D-glucose
Step 2 of 4: glucose-6-phosphate isomerase (EC 5.3.1.9). Genes: pgi (KCX82_16935, A0A8J8B3B0)
  alpha-D-glucose 6-phosphate = beta-D-fructose 6-phosphate [RHEA:11816]
Step 3 of 4: diphosphate--fructose-6-phosphate 1-phosphotransferase (EC 2.7.1.90). Genes: pfp (KCX82_22265, A0A8J7W495)
  beta-D-fructose 6-phosphate + diphosphate = beta-D-fructose 1,6-bisphosphate + phosphate + H(+) [RHEA:13613]
Step 3 of 4: 6-phosphofructokinase (EC 2.7.1.11). Genes: pfkA (KCX82_12970, A0A8J8B3Y3)
  beta-D-fructose 6-phosphate + ATP = beta-D-fructose 1,6-bisphosphate + ADP + H(+) [RHEA:16109]

Sub-pathway: D-glyceraldehyde 3-phosphate from glycerone phosphate
Step 1 of 1: triose-phosphate isomerase (EC 5.3.1.1). Genes: tpiA (KCX82_20515, A0A8J7W722)
  D-glyceraldehyde 3-phosphate = dihydroxyacetone phosphate [RHEA:18585]

Sub-pathway: pyruvate from D-glyceraldehyde 3-phosphate
Step 2 of 5: phosphoglycerate kinase (EC 2.7.2.3). Genes: pgk (KCX82_20520, A0A8J7W4A0), pgk (KCX82_20575, A0A8J7W6Y1)
  (2R)-3-phosphoglycerate + ATP = (2R)-3-phospho-glyceroyl phosphate + ADP [RHEA:14801]
Step 3 of 5: phosphoglycerate mutase (2,3-diphosphoglycerate-dependent) (EC 5.4.2.11); phosphoglycerate mutase (2,3-diphosphoglycerate-independent) (EC 5.4.2.12). Genes: gpmI (KCX82_13120, A0A8J8B3Z6)
  (2R)-2-phosphoglycerate = (2R)-3-phosphoglycerate [RHEA:15901]
Step 4 of 5: phosphopyruvate hydratase (EC 4.2.1.11). Genes: eno (KCX82_20510, A0A8J7W3L2)
  (2R)-2-phosphoglycerate = phosphoenolpyruvate + H2O [RHEA:10164]
Step 5 of 5: pyruvate kinase (EC 2.7.1.40). Genes: pyk (KCX82_12975, A0A8J8B2I9)
  pyruvate + ATP = phosphoenolpyruvate + ADP + H(+) [RHEA:18157]

Not placed at a step:
Other members. Genes: KCX82_16760 (A0A8J7W5M6)
